Organism: Oceanispirochaeta crateris. Proteins placed by automatic annotation (unreviewed entries).

Sub-pathway: isocitrate from oxaloacetate
Step 1 of 2: citrate synthase (unknown stereospecificity) (EC 2.3.3.16); citrate (Si)-synthase (EC 2.3.3.1). Genes: EXM22_00295 (A0A5C1QEN8), EXM22_05505 (A0A5C1QMT3), EXM22_16880 (A0A5C1QU50)
  oxaloacetate + acetyl-CoA + H2O = citrate + CoA + H(+) [RHEA:16845]
Step 2 of 2: aconitate hydratase (EC 4.2.1.3). Genes: acnA (EXM22_00260, A0A5C1QGR6), EXM22_06295 (A0A5C1QHK0)
  citrate = D-threo-isocitrate [RHEA:10336]

Sub-pathway: succinate from succinyl-CoA (ligase route)
Step 1 of 1: succinate--CoA ligase (ADP-forming) (EC 6.2.1.5); succinate--CoA ligase (GDP-forming) (EC 6.2.1.4). Genes: sucC (EXM22_00275, A0A5C1QG62), sucD (EXM22_00280, A0A5C1QK23)
  succinate + ATP + CoA = succinyl-CoA + ADP + phosphate [RHEA:17661]
  GTP + succinate + CoA = succinyl-CoA + GDP + phosphate [RHEA:22120]

Sub-pathway: fumarate from succinate (eukaryal route)
Step 1 of 1: succinate dehydrogenase (EC 1.3.5.1). Genes: EXM22_00265 (A0A5C1QHD2)
  a quinone + succinate = fumarate + a quinol [RHEA:40523]

Pathway: tricarboxylic acid cycle (carbohydrate metabolism) in Oceanispirochaeta crateris.
